MapMan bin: Protein homeostasis > ubiquitin-proteasome system > ubiquitin-fold protein deconjugation > ubiquitin deconjugation > UBP deubiquitinase activities > deubiquitinase (UBP27)
Species: Oropetium thomaeum
Database: MapMan bin assignment (PLAZA 5.0)
Identifier: 19.2.3.1.1.12
Parent bin: Protein homeostasis > ubiquitin-proteasome system > ubiquitin-fold protein deconjugation > ubiquitin deconjugation > UBP deubiquitinase activities

Genes assigned to this bin (1):
- Ot_Chr6_g08609
